Seita.2G253800 targets
Setaria italica, PlantRegMap

Method: promoter motif matches that lie in conserved elements or pass the FunTFBS conservation filter

Targets with a functional binding site (FunTFBS) (16):
Seita.1G092800, Seita.2G332600, Seita.3G061200, Seita.3G225300, Seita.3G355200, Seita.3G355300, Seita.4G078000, Seita.4G078100, Seita.4G078200, Seita.4G176100, Seita.5G179200, Seita.7G025600, Seita.7G061000, Seita.7G134700, Seita.8G027700, Seita.9G540100

Targets with a motif in a conserved element (48):
Seita.9G158000, Seita.4G048300, Seita.6G238400, Seita.9G005100, Seita.6G167100, Seita.5G301100, Seita.6G181700, Seita.2G364800, Seita.5G411000, Seita.1G232600, Seita.8G160900, Seita.1G344500, Seita.9G519000, Seita.4G278800, Seita.6G060700, Seita.4G113800, Seita.9G421500, Seita.2G208000, Seita.9G167500, Seita.5G313600, Seita.6G140600, Seita.J011300, Seita.5G248300, Seita.1G067800, Seita.4G225500,
Seita.2G444000, Seita.6G200400, Seita.7G166800, Seita.6G205800, Seita.5G263500, Seita.1G139300, Seita.5G454000, Seita.9G377500, Seita.1G292700, Seita.9G079800, Seita.5G352900, Seita.7G182900, Seita.5G311600, Seita.1G112900, Seita.3G170000, Seita.5G088200, Seita.9G201800, Seita.9G334000, Seita.9G081100, Seita.5G075600, Seita.3G054300, Seita.7G149200, Seita.1G099200
